One subsystem of 9838 (GEMsforTrophicLevels), a genome-scale metabolic model of Camelus dromedarius: 4155 reactions and 588 genes (part 20 of 20).

4019. Transport of 1-Pentadecanoylglycerophosphocholine, Sn1-Lpc (15:0), EC 3.6.3.44, 3.6.3.1
   ATP [cytosol] + H2O [cytosol] + 1-Pentadecanoylglycerophosphocholine, Sn1-Lpc (15:0) [cytosol] -> ADP [cytosol] + H+ [cytosol] + Pi [cytosol] + 1-Pentadecanoylglycerophosphocholine, Sn1-Lpc (15:0) [extracellular]
   Genes: ABCA1 or ATP8B2 or ATP8B1 or ENSCDRG00005020304
   Evidence: PMID 9070263, 11355874, 25947375

4020. Transport of 1-Pentadecanoylglycerophosphocholine, Sn1-Lpc (15:0), Vescicular
   1-Pentadecanoylglycerophosphocholine, Sn1-Lpc (15:0) [extracellular] -> 1-Pentadecanoylglycerophosphocholine, Sn1-Lpc (15:0) [cytosol]
   Evidence: PMID 10856719

4021. Transport of 1-Octadeca-Trienoylglycerophosphocholine, Sn1-Lpc (18:3, Delta 9, 12, 15), EC 3.6.3.44, 3.6.3.1
   ATP [cytosol] + H2O [cytosol] + 1-Octadeca-Trienoylglycerophosphocholine, Sn1-Lpc (18:3, Delta 9, 12, 15) [cytosol] -> ADP [cytosol] + H+ [cytosol] + Pi [cytosol] + 1-Octadeca-Trienoylglycerophosphocholine, Sn1-Lpc (18:3, Delta 9, 12, 15) [extracellular]
   Genes: ABCA1 or ATP8B2 or ATP8B1 or ENSCDRG00005020304
   Evidence: PMID 9070263, 11355874, 25947375

4022. Transport of 1-Octadeca-Trienoylglycerophosphocholine, Sn1-Lpc (18:3, Delta 9, 12, 15), Vescicular
   1-Octadeca-Trienoylglycerophosphocholine, Sn1-Lpc (18:3, Delta 9, 12, 15) [extracellular] -> 1-Octadeca-Trienoylglycerophosphocholine, Sn1-Lpc (18:3, Delta 9, 12, 15) [cytosol]
   Evidence: PMID 10856719

4023. Transport of 1-Octadeca-Trienoylglycerophosphocholine, Sn1-Lpc (18:3, Delta 6, 9, 12), EC 3.6.3.44, 3.6.3.1
   ATP [cytosol] + H2O [cytosol] + 1-Octadeca-Trienoylglycerophosphocholine, Sn1-Lpc (18:3, Delta 6, 9, 12) [cytosol] -> ADP [cytosol] + H+ [cytosol] + Pi [cytosol] + 1-Octadeca-Trienoylglycerophosphocholine, Sn1-Lpc (18:3, Delta 6, 9, 12) [extracellular]
   Genes: ABCA1 or ATP8B2 or ATP8B1 or ENSCDRG00005020304
   Evidence: PMID 9070263, 11355874, 25947375

4024. Transport of 1-Octadeca-Trienoylglycerophosphocholine, Sn1-Lpc (18:3, Delta 6, 9, 12), Vescicular
   1-Octadeca-Trienoylglycerophosphocholine, Sn1-Lpc (18:3, Delta 6, 9, 12) [extracellular] -> 1-Octadeca-Trienoylglycerophosphocholine, Sn1-Lpc (18:3, Delta 6, 9, 12) [cytosol]
   Evidence: PMID 10856719

4025. Transport of 1-NoNADecanoylglycerophosphocholine, Sn1-Lpc (19:0), EC 3.6.3.44, 3.6.3.1
   ATP [cytosol] + H2O [cytosol] + 1-Nonadecanoylglycerophosphocholine, Sn1-Lpc (19:0) [cytosol] -> ADP [cytosol] + H+ [cytosol] + Pi [cytosol] + 1-Nonadecanoylglycerophosphocholine, Sn1-Lpc (19:0) [extracellular]
   Genes: ABCA1 or ATP8B2 or ATP8B1 or ENSCDRG00005020304
   Evidence: PMID 9070263, 11355874, 25947375

4026. Transport of 1-NoNADecanoylglycerophosphocholine, Sn1-Lpc (19:0), Vescicular, EC 3.6.3.44, 3.6.3.1
   1-Nonadecanoylglycerophosphocholine, Sn1-Lpc (19:0) [extracellular] -> 1-Nonadecanoylglycerophosphocholine, Sn1-Lpc (19:0) [cytosol]
   Evidence: PMID 10856719

4027. Transport of 1-Eicosenoylglycerophosphocholine (Delta 11) , Sn1-Lpc (20:1), EC 3.6.3.44, 3.6.3.1
   ATP [cytosol] + H2O [cytosol] + 1-Eicosenoylglycerophosphocholine (Delta 11) ,Sn1-Lpc (20:1) [cytosol] -> ADP [cytosol] + H+ [cytosol] + Pi [cytosol] + 1-Eicosenoylglycerophosphocholine (Delta 11) ,Sn1-Lpc (20:1) [extracellular]
   Genes: ABCA1 or ATP8B2 or ATP8B1 or ENSCDRG00005020304
   Evidence: PMID 9070263, 11355874, 25947375

4028. Transport of 1-Eicosenoylglycerophosphocholine (Delta 11) , Sn1-Lpc (20:1), Vescicular, EC 3.6.3.44, 3.6.3.1
   1-Eicosenoylglycerophosphocholine (Delta 11) ,Sn1-Lpc (20:1) [extracellular] -> 1-Eicosenoylglycerophosphocholine (Delta 11) ,Sn1-Lpc (20:1) [cytosol]
   Evidence: PMID 10856719

4029. Transport of 1-Dihomo-Linolenoylglycerophosphocholine (20:3, Delta 8, 11, 14), Lysopc A C20:3, EC 3.6.3.44, 3.6.3.1
   ATP [cytosol] + H2O [cytosol] + 1-Dihomo-Linolenoylglycerophosphocholine (20:3, Delta 8, 11, 14), Lysopc A C20:3 [cytosol] -> ADP [cytosol] + H+ [cytosol] + Pi [cytosol] + 1-Dihomo-Linolenoylglycerophosphocholine (20:3, Delta 8, 11, 14), Lysopc A C20:3 [extracellular]
   Genes: ABCA1 or ATP8B2 or ATP8B1 or ENSCDRG00005020304
   Evidence: PMID 9070263, 11355874, 25947375

4030. Transport of 1-Dihomo-Linolenoylglycerophosphocholine (20:3, Delta 8, 11, 14), Lysopc A C20:3, Vescicular, EC 3.6.3.44, 3.6.3.1
   1-Dihomo-Linolenoylglycerophosphocholine (20:3, Delta 8, 11, 14), Lysopc A C20:3 [extracellular] -> 1-Dihomo-Linolenoylglycerophosphocholine (20:3, Delta 8, 11, 14), Lysopc A C20:3 [cytosol]
   Evidence: PMID 10856719

4031. Transport of 1-Eicosatetraenoylglycerophosphocholine (Delta 8, 11, 14, 17), Sn1-Lpc (20:4), EC 3.6.3.44, 3.6.3.1
   ATP [cytosol] + H2O [cytosol] + 1-Eicosatetraenoylglycerophosphocholine (Delta 8, 11, 14, 17), Sn1-Lpc (20:4) [cytosol] -> ADP [cytosol] + H+ [cytosol] + Pi [cytosol] + 1-Eicosatetraenoylglycerophosphocholine (Delta 8, 11, 14, 17), Sn1-Lpc (20:4) [extracellular]
   Genes: ABCA1 or ATP8B2 or ATP8B1 or ENSCDRG00005020304
   Evidence: PMID 9070263, 11355874, 25947375

4032. Transport of 1-Eicosatetraenoylglycerophosphocholine (Delta 8, 11, 14, 17), Sn1-Lpc (20:4), Vescicular, EC 3.6.3.44, 3.6.3.1
   1-Eicosatetraenoylglycerophosphocholine (Delta 8, 11, 14, 17), Sn1-Lpc (20:4) [extracellular] -> 1-Eicosatetraenoylglycerophosphocholine (Delta 8, 11, 14, 17), Sn1-Lpc (20:4) [cytosol]
   Evidence: PMID 10856719

4033. Transport of 1-Eicosapentenoylglycerophosphocholine (Delta 5, 8, 11, 14, 17), Sn1-Lpc (20:5), EC 3.6.3.44, 3.6.3.1
   ATP [cytosol] + H2O [cytosol] + 1-Eicosapentenoylglycerophosphocholine (Delta 5, 8, 11, 14, 17), Sn1-Lpc (20:5) [cytosol] -> ADP [cytosol] + H+ [cytosol] + Pi [cytosol] + 1-Eicosapentenoylglycerophosphocholine (Delta 5, 8, 11, 14, 17), Sn1-Lpc (20:5) [extracellular]
   Genes: ABCA1 or ATP8B2 or ATP8B1 or ENSCDRG00005020304
   Evidence: PMID 9070263, 11355874, 25947375

4034. Transport of 1-Eicosapentenoylglycerophosphocholine (Delta 5, 8, 11, 14, 17), Sn1-Lpc (20:5), Vescicular, EC 3.6.3.44, 3.6.3.1
   1-Eicosapentenoylglycerophosphocholine (Delta 5, 8, 11, 14, 17), Sn1-Lpc (20:5) [extracellular] -> 1-Eicosapentenoylglycerophosphocholine (Delta 5, 8, 11, 14, 17), Sn1-Lpc (20:5) [cytosol]
   Evidence: PMID 10856719

4035. Transport of 1-Docosatetraenoylglycerophosphocholine (Delta 7, 10, 13, 16), Sn1-Lpc (22:4), EC 3.6.3.44, 3.6.3.1
   ATP [cytosol] + H2O [cytosol] + 1-Docosatetraenoylglycerophosphocholine (Delta 7, 10, 13, 16), Sn1-Lpc (22:4) [cytosol] -> ADP [cytosol] + H+ [cytosol] + Pi [cytosol] + 1-Docosatetraenoylglycerophosphocholine (Delta 7, 10, 13, 16), Sn1-Lpc (22:4) [extracellular]
   Genes: ABCA1 or ATP8B2 or ATP8B1 or ENSCDRG00005020304
   Evidence: PMID 9070263, 11355874, 25947375

4036. Transport of 1-Docosatetraenoylglycerophosphocholine (Delta 7, 10, 13, 16), Sn1-Lpc (22:4), Vescicular, EC 3.6.3.44, 3.6.3.1
   1-Docosatetraenoylglycerophosphocholine (Delta 7, 10, 13, 16), Sn1-Lpc (22:4) [extracellular] -> 1-Docosatetraenoylglycerophosphocholine (Delta 7, 10, 13, 16), Sn1-Lpc (22:4) [cytosol]
   Evidence: PMID 10856719

4037. Transport of 1-Docosapentenoylglycerophosphocholine (Delta 7, 10, 13, 16, 19), Sn1-Lpc (22:5)-W3, EC 3.6.3.44, 3.6.3.1
   ATP [cytosol] + H2O [cytosol] + 1-Docosapentenoylglycerophosphocholine (Delta 7, 10, 13, 16, 19), Sn1-Lpc (22:5)-W3 [cytosol] -> ADP [cytosol] + H+ [cytosol] + Pi [cytosol] + 1-Docosapentenoylglycerophosphocholine (Delta 7, 10, 13, 16, 19), Sn1-Lpc (22:5)-W3 [extracellular]
   Genes: ABCA1 or ATP8B2 or ATP8B1 or ENSCDRG00005020304
   Evidence: PMID 9070263, 11355874, 25947375

4038. Transport of 1-Docosapentenoylglycerophosphocholine (Delta 7, 10, 13, 16, 19), Sn1-Lpc (22:5)-W3, Vescicular, EC 3.6.3.44, 3.6.3.1
   1-Docosapentenoylglycerophosphocholine (Delta 7, 10, 13, 16, 19), Sn1-Lpc (22:5)-W3 [extracellular] -> 1-Docosapentenoylglycerophosphocholine (Delta 7, 10, 13, 16, 19), Sn1-Lpc (22:5)-W3 [cytosol]
   Evidence: PMID 10856719

4039. Transport of 1-Docosapentenoylglycerophosphocholine (Delta 4, 7, 10, 13, 16), Sn1-Lpc (22:5)-W6, EC 3.6.3.44, 3.6.3.1
   ATP [cytosol] + H2O [cytosol] + 1-Docosapentenoylglycerophosphocholine (Delta 4, 7, 10, 13, 16), Sn1-Lpc (22:5)-W6 [cytosol] -> ADP [cytosol] + H+ [cytosol] + Pi [cytosol] + 1-Docosapentenoylglycerophosphocholine (Delta 4, 7, 10, 13, 16), Sn1-Lpc (22:5)-W6 [extracellular]
   Genes: ABCA1 or ATP8B2 or ATP8B1 or ENSCDRG00005020304
   Evidence: PMID 9070263, 11355874, 25947375

4040. Transport of 1-Docosapentenoylglycerophosphocholine (Delta 4, 7, 10, 13, 16), Sn1-Lpc (22:5)-W6, Vescicular, EC 3.6.3.44, 3.6.3.1
   1-Docosapentenoylglycerophosphocholine (Delta 4, 7, 10, 13, 16), Sn1-Lpc (22:5)-W6 [extracellular] -> 1-Docosapentenoylglycerophosphocholine (Delta 4, 7, 10, 13, 16), Sn1-Lpc (22:5)-W6 [cytosol]
   Evidence: PMID 10856719

4041. Transport of 1-Lignocericylglycerophosphocholine (24:0), Lysopc A C24, EC 3.6.3.44, 3.6.3.1
   ATP [cytosol] + H2O [cytosol] + 1-Lignocericylglycerophosphocholine (24:0), Lysopc A C24 [cytosol] -> ADP [cytosol] + H+ [cytosol] + Pi [cytosol] + 1-Lignocericylglycerophosphocholine (24:0), Lysopc A C24 [extracellular]
   Genes: ABCA1 or ATP8B2 or ATP8B1 or ENSCDRG00005020304
   Evidence: PMID 9070263, 11355874, 25947375

4042. Transport of 1-Lignocericylglycerophosphocholine (24:0), Lysopc A C24, Vescicular, EC 3.6.3.44, 3.6.3.1
   1-Lignocericylglycerophosphocholine (24:0), Lysopc A C24 [extracellular] -> 1-Lignocericylglycerophosphocholine (24:0), Lysopc A C24 [cytosol]
   Evidence: PMID 10856719

4043. Transport of 1-Oleoylglycerophosphocholine (Delta 9), EC 3.6.3.44, 3.6.3.1
   ATP [cytosol] + H2O [cytosol] + 1-Oleoylglycerophosphocholine (Delta 9) [cytosol] -> ADP [cytosol] + H+ [cytosol] + Pi [cytosol] + 1-Oleoylglycerophosphocholine (Delta 9) [extracellular]
   Genes: ABCA1 or ATP8B2 or ATP8B1 or ENSCDRG00005020304
   Evidence: PMID 9070263, 11355874, 25947375

4044. Transport of 1-Oleoylglycerophosphocholine (Delta 9), Vescicular, EC 3.6.3.44, 3.6.3.1
   1-Oleoylglycerophosphocholine (Delta 9) [extracellular] -> 1-Oleoylglycerophosphocholine (Delta 9) [cytosol]
   Evidence: PMID 10856719

4045. Transport of 1-Palmitoleoylglycerophosphocholine (Delta 9), EC 3.6.3.44, 3.6.3.1
   ATP [cytosol] + H2O [cytosol] + 1-Palmitoleoylglycerophosphocholine (Delta 9) [cytosol] -> ADP [cytosol] + H+ [cytosol] + Pi [cytosol] + 1-Palmitoleoylglycerophosphocholine (Delta 9) [extracellular]
   Genes: ABCA1 or ATP8B2 or ATP8B1 or ENSCDRG00005020304
   Evidence: PMID 9070263, 11355874, 25947375

4046. Transport of 1-Palmitoleoylglycerophosphocholine (Delta 9), Vescicular, EC 3.6.3.44, 3.6.3.1
   1-Palmitoleoylglycerophosphocholine (Delta 9) [extracellular] -> 1-Palmitoleoylglycerophosphocholine (Delta 9) [cytosol]
   Evidence: PMID 10856719

4047. Transport of 1-Stearoylglycerophosphocholine, EC 3.6.3.44, 3.6.3.1
   ATP [cytosol] + H2O [cytosol] + 1-Stearoylglycerophosphocholine [cytosol] -> ADP [cytosol] + H+ [cytosol] + Pi [cytosol] + 1-Stearoylglycerophosphocholine [extracellular]
   Genes: ABCA1 or ATP8B2 or ATP8B1 or ENSCDRG00005020304
   Evidence: PMID 9070263, 11355874, 25947375

4048. Transport of 1-Stearoylglycerophosphocholine, Vescicular, EC 3.6.3.44, 3.6.3.1
   1-Stearoylglycerophosphocholine [extracellular] -> 1-Stearoylglycerophosphocholine [cytosol]
   Evidence: PMID 10856719

4049. Transport of 1-Didecanoylglycerophosphoethanolamine (C12:0 Pe), EC 3.6.3.1
   ATP [cytosol] + H2O [cytosol] + 1-Didecanoylglycerophosphoethanolamine (C12:0 Pe) [cytosol] -> ADP [cytosol] + H+ [cytosol] + Pi [cytosol] + 1-Didecanoylglycerophosphoethanolamine (C12:0 Pe) [extracellular]
   Genes: ATP11A or ATP11C
   Evidence: PMID 25947375

4050. Transport of 1-Didecanoylglycerophosphoethanolamine (C12:0 Pe), Vescicular, EC 3.6.3.44, 3.6.3.1
   1-Didecanoylglycerophosphoethanolamine (C12:0 Pe) [extracellular] -> 1-Didecanoylglycerophosphoethanolamine (C12:0 Pe) [cytosol]
   Evidence: PMID 10856719

4051. Transport of 1-Tridecanoylglycerophosphoethanolamine (C13:0 Pe), EC 3.6.3.1
   ATP [cytosol] + H2O [cytosol] + 1-Tridecanoylglycerophosphoethanolamine (C13:0 Pe) [cytosol] -> ADP [cytosol] + H+ [cytosol] + Pi [cytosol] + 1-Tridecanoylglycerophosphoethanolamine (C13:0 Pe) [extracellular]
   Genes: ATP11A or ATP11C
   Evidence: PMID 25947375

4052. Transport of 1-Tridecanoylglycerophosphoethanolamine (C13:0 Pe), Vescicular, EC 3.6.3.44, 3.6.3.1
   1-Tridecanoylglycerophosphoethanolamine (C13:0 Pe) [extracellular] -> 1-Tridecanoylglycerophosphoethanolamine (C13:0 Pe) [cytosol]
   Evidence: PMID 10856719

4053. Transport of 1-Myristoylglycerophosphoethanolamine (C14:0 Pe), EC 3.6.3.1
   ATP [cytosol] + H2O [cytosol] + 1-Myristoylglycerophosphoethanolamine (C14:0 Pe) [cytosol] -> ADP [cytosol] + H+ [cytosol] + Pi [cytosol] + 1-Myristoylglycerophosphoethanolamine (C14:0 Pe) [extracellular]
   Genes: ATP11A or ATP11C
   Evidence: PMID 25947375

4054. Transport of 1-Myristoylglycerophosphoethanolamine (C14:0 Pe), Vescicular, EC 3.6.3.44, 3.6.3.1
   1-Myristoylglycerophosphoethanolamine (C14:0 Pe) [extracellular] -> 1-Myristoylglycerophosphoethanolamine (C14:0 Pe) [cytosol]
   Evidence: PMID 10856719

4055. Transport of 1-Pentadecanoylglycerophosphoethanolamine (C15:0 Pe), EC 3.6.3.1
   ATP [cytosol] + H2O [cytosol] + 1-Pentadecanoylglycerophosphoethanolamine (C15:0 Pe) [cytosol] -> ADP [cytosol] + H+ [cytosol] + Pi [cytosol] + 1-Pentadecanoylglycerophosphoethanolamine (C15:0 Pe) [extracellular]
   Genes: ATP11A or ATP11C
   Evidence: PMID 25947375

4056. Transport of 1-Pentadecanoylglycerophosphoethanolamine (C15:0 Pe), Vescicular, EC 3.6.3.44, 3.6.3.1
   1-Pentadecanoylglycerophosphoethanolamine (C15:0 Pe) [extracellular] -> 1-Pentadecanoylglycerophosphoethanolamine (C15:0 Pe) [cytosol]
   Evidence: PMID 10856719

4057. Transport of 1-Hexadecenoylglycerophosphoethanolamine (C16:1 Pe, Delta 9), EC 3.6.3.1
   ATP [cytosol] + H2O [cytosol] + 1-Hexadecenoylglycerophosphoethanolamine (C16:1 Pe, Delta 9) [cytosol] -> ADP [cytosol] + H+ [cytosol] + Pi [cytosol] + 1-Hexadecenoylglycerophosphoethanolamine (C16:1 Pe, Delta 9) [extracellular]
   Genes: ATP11A or ATP11C
   Evidence: PMID 25947375

4058. Transport of 1-Hexadecenoylglycerophosphoethanolamine (C16:1 Pe, Delta 9), Vescicular, EC 3.6.3.44, 3.6.3.1
   1-Hexadecenoylglycerophosphoethanolamine (C16:1 Pe, Delta 9) [extracellular] -> 1-Hexadecenoylglycerophosphoethanolamine (C16:1 Pe, Delta 9) [cytosol]
   Evidence: PMID 10856719

4059. Transport of 1-Heptadecanoylglycerophosphoethanolamine (C17:0 Pe), EC 3.6.3.1
   ATP [cytosol] + H2O [cytosol] + 1-Heptadecanoylglycerophosphoethanolamine (C17:0 Pe) [cytosol] -> ADP [cytosol] + H+ [cytosol] + Pi [cytosol] + 1-Heptadecanoylglycerophosphoethanolamine (C17:0 Pe) [extracellular]
   Genes: ATP11A or ATP11C
   Evidence: PMID 25947375

4060. Transport of 1-Heptadecanoylglycerophosphoethanolamine (C17:0 Pe), Vescicular, EC 3.6.3.44, 3.6.3.1
   1-Heptadecanoylglycerophosphoethanolamine (C17:0 Pe) [extracellular] -> 1-Heptadecanoylglycerophosphoethanolamine (C17:0 Pe) [cytosol]
   Evidence: PMID 10856719

4061. 1-Eicosatrienoylglycerophosphoethanolamine (Delta 11, 14, 17), Lpe (20:3), EC 3.6.3.1
   ATP [cytosol] + H2O [cytosol] + 1-Eicosatrienoylglycerophosphoethanolamine (Delta 11, 14, 17), Lpe (20:3) [cytosol] -> ADP [cytosol] + H+ [cytosol] + Pi [cytosol] + 1-Eicosatrienoylglycerophosphoethanolamine (Delta 11, 14, 17), Lpe (20:3) [extracellular]
   Genes: ATP11A or ATP11C
   Evidence: PMID 25947375

4062. 1-Eicosatrienoylglycerophosphoethanolamine (Delta 11, 14, 17), Lpe (20:3), Vescicular, EC 3.6.3.44, 3.6.3.1
   1-Eicosatrienoylglycerophosphoethanolamine (Delta 11, 14, 17), Lpe (20:3) [extracellular] -> 1-Eicosatrienoylglycerophosphoethanolamine (Delta 11, 14, 17), Lpe (20:3) [cytosol]
   Evidence: PMID 10856719

4063. Transport of 1-Docosahexenoylglyceroethanolamine (Delta 4, 7, 10, 13, 16, 19), Lpe (22:6), EC 3.6.3.1
   ATP [cytosol] + H2O [cytosol] + 1-Docosahexenoylglyceroethanolamine (Delta 4, 7, 10, 13, 16, 19), Lpe (22:6) [cytosol] -> ADP [cytosol] + H+ [cytosol] + Pi [cytosol] + 1-Docosahexenoylglyceroethanolamine (Delta 4, 7, 10, 13, 16, 19), Lpe (22:6) [extracellular]
   Genes: ATP11A or ATP11C
   Evidence: PMID 25947375

4064. Transport of 1-Docosahexenoylglyceroethanolamine (Delta 4, 7, 10, 13, 16, 19), Lpe (22:6), Vescicular, EC 3.6.3.44, 3.6.3.1
   1-Docosahexenoylglyceroethanolamine (Delta 4, 7, 10, 13, 16, 19), Lpe (22:6) [extracellular] -> 1-Docosahexenoylglyceroethanolamine (Delta 4, 7, 10, 13, 16, 19), Lpe (22:6) [cytosol]
   Evidence: PMID 10856719

4065. Transport of 2-Linoleoylglycerophosphoethanolamine, EC 3.6.3.1
   ATP [cytosol] + H2O [cytosol] + 2-Linoleoylglycerophosphoethanolamine [cytosol] -> ADP [cytosol] + H+ [cytosol] + Pi [cytosol] + 2-Linoleoylglycerophosphoethanolamine [extracellular]
   Genes: ATP11A or ATP11C
   Evidence: PMID 25947375

4066. Transport of 2-Linoleoylglycerophosphoethanolamine, Vescicular, EC 3.6.3.44, 3.6.3.1
   2-Linoleoylglycerophosphoethanolamine [extracellular] -> 2-Linoleoylglycerophosphoethanolamine [cytosol]
   Evidence: PMID 10856719

4067. Transport of 1-Arachidonoyl-Sn-Glycero-3-Phosphoethanolamine, EC 3.6.3.1
   ATP [cytosol] + H2O [cytosol] + 1-Arachidonoyl-Sn-Glycero-3-Phosphoethanolamine [cytosol] -> ADP [cytosol] + H+ [cytosol] + Pi [cytosol] + 1-Arachidonoyl-Sn-Glycero-3-Phosphoethanolamine [extracellular]
   Genes: ATP11A or ATP11C
   Evidence: PMID 25947375

4068. Transport of 1-Arachidonoyl-Sn-Glycero-3-Phosphoethanolamine, Vescicular, EC 3.6.3.44, 3.6.3.1
   1-Arachidonoyl-Sn-Glycero-3-Phosphoethanolamine [extracellular] -> 1-Arachidonoyl-Sn-Glycero-3-Phosphoethanolamine [cytosol]
   Evidence: PMID 10856719

4069. Transport of 1-Dihomo-Linolenoylglycerophosphoethanolamine (20:3, Delta 8, 11, 14), EC 3.6.3.1
   ATP [cytosol] + H2O [cytosol] + 1-Dihomo-Linolenoylglycerophosphoethanolamine (20:3, Delta 8, 11, 14) [cytosol] -> ADP [cytosol] + H+ [cytosol] + Pi [cytosol] + 1-Dihomo-Linolenoylglycerophosphoethanolamine (20:3, Delta 8, 11, 14) [extracellular]
   Genes: ATP11A or ATP11C
   Evidence: PMID 25947375

4070. Transport of 1-Dihomo-Linolenoylglycerophosphoethanolamine (20:3, Delta 8, 11, 14), Vescicular, EC 3.6.3.44, 3.6.3.1
   1-Dihomo-Linolenoylglycerophosphoethanolamine (20:3, Delta 8, 11, 14) [extracellular] -> 1-Dihomo-Linolenoylglycerophosphoethanolamine (20:3, Delta 8, 11, 14) [cytosol]
   Evidence: PMID 10856719

4071. Transport of 1-Linoleoylglycerophosphoethanolamine (Delta 9, 12), EC 3.6.3.1
   ATP [cytosol] + H2O [cytosol] + 1-Linoleoylglycerophosphoethanolamine (Delta 9,12) [cytosol] -> ADP [cytosol] + H+ [cytosol] + Pi [cytosol] + 1-Linoleoylglycerophosphoethanolamine (Delta 9,12) [extracellular]
   Genes: ATP11A or ATP11C
   Evidence: PMID 25947375

4072. Transport of 1-Linoleoylglycerophosphoethanolamine (Delta 9, 12), Vescicular, EC 3.6.3.44, 3.6.3.1
   1-Linoleoylglycerophosphoethanolamine (Delta 9,12) [extracellular] -> 1-Linoleoylglycerophosphoethanolamine (Delta 9,12) [cytosol]
   Evidence: PMID 10856719

4073. Transport of 1-Palmitoylglycerophosphoethanolamine, EC 3.6.3.1
   ATP [cytosol] + H2O [cytosol] + 1-Palmitoylglycerophosphoethanolamine [cytosol] -> ADP [cytosol] + H+ [cytosol] + Pi [cytosol] + 1-Palmitoylglycerophosphoethanolamine [extracellular]
   Genes: ATP11A or ATP11C
   Evidence: PMID 25947375

4074. Transport of 1-Palmitoylglycerophosphoethanolamine, Vescicular, EC 3.6.3.1
   1-Palmitoylglycerophosphoethanolamine [extracellular] -> 1-Palmitoylglycerophosphoethanolamine [cytosol]
   Evidence: PMID 10856719

4075. Transport of 1-Oleoylglycerophosphoethanolamine (Delta 9), EC 3.6.3.1
   ATP [cytosol] + H2O [cytosol] + 1-Oleoylglycerophosphoethanolamine (Delta 9) [cytosol] -> ADP [cytosol] + H+ [cytosol] + Pi [cytosol] + 1-Oleoylglycerophosphoethanolamine (Delta 9) [extracellular]
   Genes: ATP11A or ATP11C
   Evidence: PMID 25947375

4076. Transport of 1-Oleoylglycerophosphoethanolamine (Delta 9), Vescicular, EC 3.6.3.1
   1-Oleoylglycerophosphoethanolamine (Delta 9) [extracellular] -> 1-Oleoylglycerophosphoethanolamine (Delta 9) [cytosol]
   Evidence: PMID 10856719

4077. Transport of 1-Palmitoylglycerophosphocholine, EC 3.6.3.44, 3.6.3.1
   ATP [cytosol] + H2O [cytosol] + 1-Palmitoylglycerophosphocholine [cytosol] -> ADP [cytosol] + H+ [cytosol] + Pi [cytosol] + 1-Palmitoylglycerophosphocholine [extracellular]
   Genes: ABCA1 or ATP8B2 or ATP8B1 or ENSCDRG00005020304
   Evidence: PMID 9070263, 11355874, 25947375

4078. Transport of 1-Palmitoylglycerophosphocholine, Vescicular, EC 3.6.3.44, 3.6.3.1
   1-Palmitoylglycerophosphocholine [extracellular] -> 1-Palmitoylglycerophosphocholine [cytosol]
   Evidence: PMID 10856719

4079. Transport of 1-Stearoylglycerophosphoethanolamine, EC 3.6.3.1
   ATP [cytosol] + H2O [cytosol] + 1-Stearoylglycerophosphoethanolamine [cytosol] -> ADP [cytosol] + H+ [cytosol] + Pi [cytosol] + 1-Stearoylglycerophosphoethanolamine [extracellular]
   Genes: ATP11A or ATP11C
   Evidence: PMID 25947375

4080. Transport of 1-Stearoylglycerophosphoethanolamine, Vescicular, EC 3.6.3.1
   1-Stearoylglycerophosphoethanolamine [extracellular] -> 1-Stearoylglycerophosphoethanolamine [cytosol]
   Evidence: PMID 10856719

4081. Transport of Sphingomyelin (D18:0/24:1)
   Sm (D18:0/24:1), Sphingomyelin [cytosol] -> Sm (D18:0/24:1), Sphingomyelin [extracellular]

4082. Transport of Sphingomyelin (D18:0/24:1) Vescicular Transport, EC 3.6.3.1
   Sm (D18:0/24:1), Sphingomyelin [extracellular] -> Sm (D18:0/24:1), Sphingomyelin [cytosol]
   Evidence: PMID 11581500, 10856719

4083. Transport of Sphingomyelin (D18:0/24:1), Active Transport, EC 3.6.3.44
   ATP [cytosol] + H2O [cytosol] + Sm (D18:0/24:1), Sphingomyelin [cytosol] -> ADP [cytosol] + H+ [cytosol] + Pi [cytosol] + Sm (D18:0/24:1), Sphingomyelin [extracellular]
   Genes: ABCC1 or ABCB1

4084. Transport of Sphingomyelin (D18:1/14:0)
   Sm (D18:1/14:0), Sphingomyelin [cytosol] -> Sm (D18:1/14:0), Sphingomyelin [extracellular]

4085. Transport of Sphingomyelin (D18:1/14:0), Vescicular Transport, EC 3.6.3.1
   Sm (D18:1/14:0), Sphingomyelin [extracellular] -> Sm (D18:1/14:0), Sphingomyelin [cytosol]
   Evidence: PMID 11581500, 10856719

4086. Transport of Sphingomyelin (D18:1/14:0), Active Transport, EC 3.6.3.44
   ATP [cytosol] + H2O [cytosol] + Sm (D18:1/14:0), Sphingomyelin [cytosol] -> ADP [cytosol] + H+ [cytosol] + Pi [cytosol] + Sm (D18:1/14:0), Sphingomyelin [extracellular]
   Genes: ABCC1 or ABCB1

4087. Transport of Sphingomyelin (D18:1/15:0)
   Sm (D18:1/15:0), Sphingomyelin [cytosol] -> Sm (D18:1/15:0), Sphingomyelin [extracellular]

4088. Transport of Sphingomyelin (D18:1/15:0), Vescicular Transport, EC 3.6.3.1
   Sm (D18:1/15:0), Sphingomyelin [extracellular] -> Sm (D18:1/15:0), Sphingomyelin [cytosol]
   Evidence: PMID 11581500, 10856719

4089. Transport of Sphingomyelin (D18:1/15:0), Active Transport, EC 3.6.3.44
   ATP [cytosol] + H2O [cytosol] + Sm (D18:1/15:0), Sphingomyelin [cytosol] -> ADP [cytosol] + H+ [cytosol] + Pi [cytosol] + Sm (D18:1/15:0), Sphingomyelin [extracellular]
   Genes: ABCC1 or ABCB1

4090. Transport of Sphingomyelin (D18:1/16:0)
   Sm (D18:1/16:0), Sphingomyelin [cytosol] -> Sm (D18:1/16:0), Sphingomyelin [extracellular]

4091. Transport of Sphingomyelin (D18:1/16:0), Vescicular Transport, EC 3.6.3.1
   Sm (D18:1/16:0), Sphingomyelin [extracellular] -> Sm (D18:1/16:0), Sphingomyelin [cytosol]
   Evidence: PMID 11581500, 10856719

4092. Transport of Sphingomyelin (D18:1/16:0), Active Transport, EC 3.6.3.44
   ATP [cytosol] + H2O [cytosol] + Sm (D18:1/16:0), Sphingomyelin [cytosol] -> ADP [cytosol] + H+ [cytosol] + Pi [cytosol] + Sm (D18:1/16:0), Sphingomyelin [extracellular]
   Genes: ABCC1 or ABCB1

4093. Transport of Sphingomyelin (D18:1/16:1)
   Sm (D18:1/16:1), Sphingomyelin [cytosol] -> Sm (D18:1/16:1), Sphingomyelin [extracellular]

4094. Transport of Sphingomyelin (D18:1/16:1), Vescicular Transport, EC 3.6.3.1
   Sm (D18:1/16:1), Sphingomyelin [extracellular] -> Sm (D18:1/16:1), Sphingomyelin [cytosol]
   Evidence: PMID 11581500, 10856719

4095. Transport of Sphingomyelin (D18:1/16:1), Active Transport, EC 3.6.3.44
   ATP [cytosol] + H2O [cytosol] + Sm (D18:1/16:1), Sphingomyelin [cytosol] -> ADP [cytosol] + H+ [cytosol] + Pi [cytosol] + Sm (D18:1/16:1), Sphingomyelin [extracellular]
   Genes: ABCC1 or ABCB1

4096. Transport of Sphingomyelin (D18:1/17:0), EC 2.3.1.13
   Sm (D18:1/17:0), Sphingomyelin [cytosol] -> Sm (D18:1/17:0), Sphingomyelin [extracellular]

4097. Transport of Sphingomyelin (D18:1/17:0), Vescicular, EC 3.6.3.1
   Sm (D18:1/17:0), Sphingomyelin [extracellular] -> Sm (D18:1/17:0), Sphingomyelin [cytosol]
   Evidence: PMID 11581500, 10856719

4098. Transport of Sphingomyelin (D18:1/17:0), Active, EC 3.6.3.44
   ATP [cytosol] + H2O [cytosol] + Sm (D18:1/17:0), Sphingomyelin [cytosol] -> ADP [cytosol] + H+ [cytosol] + Pi [cytosol] + Sm (D18:1/17:0), Sphingomyelin [extracellular]
   Genes: ABCC1 or ABCB1

4099. Transport of Sphingomyelin (D18:1/18:0)
   Sm (D18:1/18:0), Sphingomyelin [cytosol] -> Sm (D18:1/18:0), Sphingomyelin [extracellular]

4100. Transport of Sphingomyelin (D18:1/18:0), Vescicular
   Sm (D18:1/18:0), Sphingomyelin [extracellular] -> Sm (D18:1/18:0), Sphingomyelin [cytosol]
   Evidence: PMID 11581500, 10856719

4101. Transport of Sphingomyelin (D18:1/18:0), Active, EC 3.6.3.44
   ATP [cytosol] + H2O [cytosol] + Sm (D18:1/18:0), Sphingomyelin [cytosol] -> ADP [cytosol] + H+ [cytosol] + Pi [cytosol] + Sm (D18:1/18:0), Sphingomyelin [extracellular]
   Genes: ABCC1 or ABCB1

4102. Transport of Sphingomyelin (D18:1/18:1)
   Sm (D18:1/18:1), Sphingomyelin [cytosol] -> Sm (D18:1/18:1), Sphingomyelin [extracellular]

4103. Transport of Sphingomyelin (D18:1/18:1), Vescicular
   Sm (D18:1/18:1), Sphingomyelin [extracellular] -> Sm (D18:1/18:1), Sphingomyelin [cytosol]
   Evidence: PMID 11581500, 10856719

4104. Transport of Sphingomyelin (D18:1/18:1), Active, EC 3.6.3.44
   ATP [cytosol] + H2O [cytosol] + Sm (D18:1/18:1), Sphingomyelin [cytosol] -> ADP [cytosol] + H+ [cytosol] + Pi [cytosol] + Sm (D18:1/18:1), Sphingomyelin [extracellular]
   Genes: ABCC1 or ABCB1

4105. Transport of Sphingomyelin (D18:1/20:0)
   Sm (D18:1/20:0), Sphingomyelin [cytosol] -> Sm (D18:1/20:0), Sphingomyelin [extracellular]

4106. Transport of Sphingomyelin (D18:1/20:0), Vescicular
   Sm (D18:1/20:0), Sphingomyelin [extracellular] -> Sm (D18:1/20:0), Sphingomyelin [cytosol]
   Evidence: PMID 11581500, 10856719

4107. Transport of Sphingomyelin (D18:1/20:0), Active, EC 3.6.3.44
   ATP [cytosol] + H2O [cytosol] + Sm (D18:1/20:0), Sphingomyelin [cytosol] -> ADP [cytosol] + H+ [cytosol] + Pi [cytosol] + Sm (D18:1/20:0), Sphingomyelin [extracellular]
   Genes: ABCC1 or ABCB1

4108. Transport of Sphingomyelin (D18:1/20:1)
   Sm (D18:1/20:1), Sphingomyelin [cytosol] -> Sm (D18:1/20:1), Sphingomyelin [extracellular]

4109. Transport of Sphingomyelin (D18:1/20:1), Vescicular
   Sm (D18:1/20:1), Sphingomyelin [extracellular] -> Sm (D18:1/20:1), Sphingomyelin [cytosol]
   Evidence: PMID 11581500, 10856719

4110. Transport of Sphingomyelin (D18:1/20:1), Active, EC 3.6.3.44
   ATP [cytosol] + H2O [cytosol] + Sm (D18:1/20:1), Sphingomyelin [cytosol] -> ADP [cytosol] + H+ [cytosol] + Pi [cytosol] + Sm (D18:1/20:1), Sphingomyelin [extracellular]
   Genes: ABCC1 or ABCB1

4111. Transport of Sphingomyelin (D18:1/21:0)
   Sm (D18:1/21:0), Sphingomyelin [cytosol] -> Sm (D18:1/21:0), Sphingomyelin [extracellular]

4112. Transport of Sphingomyelin (D18:1/21:0), Vescicular
   Sm (D18:1/21:0), Sphingomyelin [extracellular] -> Sm (D18:1/21:0), Sphingomyelin [cytosol]
   Evidence: PMID 11581500, 10856719

4113. Transport of Sphingomyelin (D18:1/21:0), Active, EC 3.6.3.44
   ATP [cytosol] + H2O [cytosol] + Sm (D18:1/21:0), Sphingomyelin [cytosol] -> ADP [cytosol] + H+ [cytosol] + Pi [cytosol] + Sm (D18:1/21:0), Sphingomyelin [extracellular]
   Genes: ABCC1 or ABCB1

4114. Transport of Sphingomyelin (D18:1/22:0)
   Sm (D18:1/22:0), Sphingomyelin [cytosol] -> Sm (D18:1/22:0), Sphingomyelin [extracellular]

4115. Transport of Sphingomyelin (D18:1/22:0), Vescicular Transport
   Sm (D18:1/22:0), Sphingomyelin [extracellular] -> Sm (D18:1/22:0), Sphingomyelin [cytosol]
   Evidence: PMID 11581500, 10856719

4116. Transport of Sphingomyelin (D18:1/22:0), Active Transport, EC 3.6.3.44
   ATP [cytosol] + H2O [cytosol] + Sm (D18:1/22:0), Sphingomyelin [cytosol] -> ADP [cytosol] + H+ [cytosol] + Pi [cytosol] + Sm (D18:1/22:0), Sphingomyelin [extracellular]
   Genes: ABCC1 or ABCB1

4117. Transport of Sphingomyelin (D18:1/22:1), EC 2.3.1.13
   Sm (D18:1/22:1), Sphingomyelin [cytosol] -> Sm (D18:1/22:1), Sphingomyelin [extracellular]

4118. Transport of Sphingomyelin (D18:1/22:1), Vescicular
   Sm (D18:1/22:1), Sphingomyelin [extracellular] -> Sm (D18:1/22:1), Sphingomyelin [cytosol]
   Evidence: PMID 11581500, 10856719

4119. Transport of Sphingomyelin (D18:1/22:1), Active, EC 3.6.3.44
   ATP [cytosol] + H2O [cytosol] + Sm (D18:1/22:1), Sphingomyelin [cytosol] -> ADP [cytosol] + H+ [cytosol] + Pi [cytosol] + Sm (D18:1/22:1), Sphingomyelin [extracellular]
   Genes: ABCC1 or ABCB1

4120. Transport of Sphingomyelin (D18:1/23:0)
   Sm (D18:1/23:0), Sphingomyelin [cytosol] -> Sm (D18:1/23:0), Sphingomyelin [extracellular]

4121. Transport of Sphingomyelin (D18:1/23:0), Vescicular
   Sm (D18:1/23:0), Sphingomyelin [extracellular] -> Sm (D18:1/23:0), Sphingomyelin [cytosol]
   Evidence: PMID 11581500, 10856719

4122. Transport of Sphingomyelin (D18:1/23:0), Active, EC 3.6.3.44
   ATP [cytosol] + H2O [cytosol] + Sm (D18:1/23:0), Sphingomyelin [cytosol] -> ADP [cytosol] + H+ [cytosol] + Pi [cytosol] + Sm (D18:1/23:0), Sphingomyelin [extracellular]
   Genes: ABCC1 or ABCB1

4123. Transport of Sphingomyelin (D18:0/24:0)
   Sm (D18:0/24:0), Sphingomyelin [cytosol] -> Sm (D18:0/24:0), Sphingomyelin [extracellular]

4124. Transport of Sphingomyelin (D18:0/24:0), Vescicular Transport
   Sm (D18:0/24:0), Sphingomyelin [extracellular] -> Sm (D18:0/24:0), Sphingomyelin [cytosol]
   Evidence: PMID 11581500, 10856719

4125. Transport of Sphingomyelin (D18:0/24:0), Active Transport, EC 3.6.3.44
   ATP [cytosol] + H2O [cytosol] + Sm (D18:0/24:0), Sphingomyelin [cytosol] -> ADP [cytosol] + H+ [cytosol] + Pi [cytosol] + Sm (D18:0/24:0), Sphingomyelin [extracellular]
   Genes: ABCC1 or ABCB1

4126. Transport of Sphingomyelin (D18:0/25:0)
   Sm (D18:0/25:0), Sphingomyelin [cytosol] -> Sm (D18:0/25:0), Sphingomyelin [extracellular]

4127. Transport of Sphingomyelin (D18:0/25:0), Vescicular Transport
   Sm (D18:0/25:0), Sphingomyelin [extracellular] -> Sm (D18:0/25:0), Sphingomyelin [cytosol]
   Evidence: PMID 11581500, 10856719

4128. Transport of Sphingomyelin (D18:0/25:0), Active Transport, EC 3.6.3.44
   ATP [cytosol] + H2O [cytosol] + Sm (D18:0/25:0), Sphingomyelin [cytosol] -> ADP [cytosol] + H+ [cytosol] + Pi [cytosol] + Sm (D18:0/25:0), Sphingomyelin [extracellular]
   Genes: ABCC1 or ABCB1

4129. Transport of 2-Hydroxy-Isocaproate, Extracellular, Uptake, EC 3.6.3.44
   2-Hydroxy-Isocaproate [extracellular] -> 2-Hydroxy-Isocaproate [cytosol]

4130. Transport of 2-Hydroxy-Isocaproate, Extracellular, Secretion
   2-Hydroxy-Isocaproate [cytosol] -> 2-Hydroxy-Isocaproate [extracellular]

4131. Facilitated Diffusion via Aquaporin into Extracellular Space, EC 3.6.3.44
   methylamine [cytosol] <-> methylamine [extracellular]
   Genes: AQP8
   Evidence: PMID 15948717

4132. Transport via Proton Antiport (Ammonium Transporter Rh Type C Or Type B) into Extracellular Space
   H+ [cytosol] + methylamine [extracellular] <-> H+ [extracellular] + methylamine [cytosol]
   Genes: RHBG or RHCG

4133. Uptake via Octn2 Transporter into Extracellular Space
   Na+ [extracellular] + hexadecenoylcarnitine(9) [extracellular] -> hexadecenoylcarnitine(9) [cytosol] + Na+ [cytosol]
   Genes: SLC1A5 or SLC22A5
   Evidence: PMID 9685390, 11306651

4134. Passive Diffusion into Extracellular Space
   hexadecenoylcarnitine(9) [cytosol] <-> hexadecenoylcarnitine(9) [extracellular]
   Evidence: PMID 26037250

4135. Transport As Vitamin D
   calcitriol [extracellular] -> calcitriol [cytosol]
   Genes: NPC1L1 or ENSCDRG00005019009 or ENSCDRG00005019161 or ENSCDRG00005019185 or SCARB1

4136. Assumed Passive Diffusion into Extracellular Space
   calcitriol [cytosol] -> calcitriol [extracellular]

4137. Transport of Apo B, Extracellular
   apoB100 [cytosol] -> apoB100 [extracellular]

4138. Transport of Apo B, Extracellular
   apoB100 [extracellular] -> apoB100 [cytosol]

4139. Transport of Apo C1, Extracellular
   apoC1 [cytosol] -> apoC1 [extracellular]

4140. Transport of Apo C1, Extracellular
   apoC1 [extracellular] -> apoC1 [cytosol]

4141. Transport of Apo C2, Extracellular
   apoC2 [cytosol] -> apoC2 [extracellular]

4142. Transport of Apo C2, Extracellular
   apoC2 [extracellular] -> apoC2 [cytosol]

4143. Transport of Apo C3, Extracellular
   apoC3 [cytosol] -> apoC3 [extracellular]

4144. Transport of Apo C3, Extracellular
   apoC3 [extracellular] -> apoC3 [cytosol]

4145. Transport of Apo E, Extracellular
   apoE [cytosol] -> apoE [extracellular]

4146. Transport of Apo E, Extracellular
   apoE [extracellular] -> apoE [cytosol]

4147. HMR_10082
   ATP [cytosol] + H2O [cytosol] + omega-muricholic acid [cytosol] -> ADP [cytosol] + H+ [cytosol] + Pi [cytosol] + omega-muricholic acid [extracellular]
   Genes: ABCC3 or ABCB11
   Evidence: PMID 17404808, 19498215

4148. HMR_10118
   2 Na+ [extracellular] + omega-muricholic acid [extracellular] -> 2 Na+ [cytosol] + omega-muricholic acid [cytosol]
   Genes: SLC10A1
   Evidence: PMID 17404808, 19498215

4149. HMR_10103
   ATP [cytosol] + H2O [cytosol] + hyocholic acid [cytosol] -> ADP [cytosol] + H+ [cytosol] + Pi [cytosol] + hyocholic acid [extracellular]
   Genes: ABCC3 or ABCB11
   Evidence: PMID 17404808, 19498215

4150. HMR_10119
   2 Na+ [extracellular] + hyocholic acid [extracellular] -> 2 Na+ [cytosol] + hyocholic acid [cytosol]
   Genes: SLC10A1
   Evidence: PMID 17404808, 19498215

4151. HMR_10110
   ATP [cytosol] + H2O [cytosol] + dehydrocholic acid [cytosol] -> ADP [cytosol] + H+ [cytosol] + Pi [cytosol] + dehydrocholic acid [extracellular]
   Genes: ABCC3 or ABCB11
   Evidence: PMID 17404808, 19498215

4152. HMR_10120
   2 Na+ [extracellular] + dehydrocholic acid [extracellular] -> 2 Na+ [cytosol] + dehydrocholic acid [cytosol]
   Genes: SLC10A1
   Evidence: PMID 17404808, 19498215

4153. HMR_10125
   ATP [cytosol] + H2O [cytosol] + tauro-hyodeoxycholic acid [cytosol] -> ADP [cytosol] + H+ [cytosol] + Pi [cytosol] + tauro-hyodeoxycholic acid [extracellular]
   Genes: ABCC3 or ABCB11
   Evidence: PMID 17404808, 19498215

4154. HMR_10127
   2 Na+ [extracellular] + tauro-hyodeoxycholic acid [extracellular] -> 2 Na+ [cytosol] + tauro-hyodeoxycholic acid [cytosol]
   Genes: SLC10A1
   Evidence: PMID 17404808, 19498215

Boundary reactions, extracellular, both ways: lathosterol.

Subsystem: Transport reactions